Pathway: Sulfur metabolism - Paraburkholderia sp. SOS3
KEGG pathway para00920
Organism: Paraburkholderia sp. SOS3 (Prokaryotes > Bacteria > Betaproteobacteria > Paraburkholderia)
Derived from the reference map by orthology, which does not show that the pathway is active here.
Only part of this genome's gene assignments is listed here.
Class: Metabolism > Energy metabolism

Dimethylsulfoniopropionate (DMSP) degradation, demethylation pathway, DMSP => methanethiol (module M00990, partly present)
1. S,S-Dimethyl-beta-propiothetin => 3-(Methylthio)propanoate. Reaction R10333.
2. 3-(Methylthio)propanoate => 3-(Methylthio)propanoyl-CoA. ATP + 3-(Methylthio)propanoate + CoA <=> AMP + Diphosphate + 3-(Methylthio)propanoyl-CoA (R10820, EC 6.2.1.44). Catalysed by 3-(methylthio)propionyl---CoA ligase: BTO02_27080.
3. 3-(Methylthio)propanoyl-CoA => 3-(Methylthio)acryloyl-CoA. 3-(Methylthio)propanoyl-CoA + Acceptor <=> 3-(Methylthio)acryloyl-CoA + Reduced acceptor (R11130, EC 1.3.99.41). Catalysed by 3-(methylsulfanyl)propanoyl-CoA dehydrogenase: BTO02_03030, BTO02_15605.
4. 3-(Methylthio)acryloyl-CoA => Methanethiol + Acetaldehyde. Reaction R10936.

Further reactions
  Sulfate <=> Adenylyl sulfate. ATP + Sulfate <=> Diphosphate + Adenylyl sulfate (R00529, EC 2.7.7.4). Catalysed by sulfate adenylyltransferase subunit 1: BTO02_07455; sulfate adenylyltransferase subunit 2: BTO02_07450.
  3'-Phosphoadenylyl sulfate => Sulfite. Thioredoxin + 3'-Phosphoadenylyl sulfate <=> Thioredoxin disulfide + Sulfite + Adenosine 3',5'-bisphosphate (R02021, EC 1.8.4.8). Catalysed by phosphoadenosine phosphosulfate reductase: BTO02_07445.
  Sulfite <=> Hydrogen sulfide. Hydrogen sulfide + 3 NADP+ + 3 H2O <=> Sulfite + 3 NADPH + 3 H+ (R00858, EC 1.8.1.2). Catalysed by sulfite reductase (NADPH) hemoprotein beta-component: BTO02_07435.
  L-Serine => O-Acetyl-L-serine. L-Serine + Acetyl-CoA <=> O-Acetyl-L-serine + CoA (R00586, EC 2.3.1.30). Catalysed by serine O-acetyltransferase: BTO02_09395, BTO02_23165, BTO02_30090.
  Thiosulfate => Sulfate. Thiosulfate + 5 H2O + 8 Ferricytochrome c <=> 2 Sulfate + 8 Ferrocytochrome c + 10 H+ (R10151). Catalysed by sulfane dehydrogenase subunit SoxC: BTO02_28380; S-disulfanyl-L-cysteine oxidoreductase SoxD: BTO02_28375.
  O-Succinyl-L-homoserine + Hydrogen sulfide => Succinate + L-Homocysteine. O-Succinyl-L-homoserine + Hydrogen sulfide <=> L-Homocysteine + Succinate (R01288, EC 2.5.1.-). Catalysed by O-succinylhomoserine sulfhydrylase: BTO02_20445.
  Sulfite => Sulfate. Sulfite + Quinone + H2O <=> Sulfate + Hydroquinone (R11487, EC 1.8.5.6). Catalysed by sulfite dehydrogenase (quinone) subunit SoeA: BTO02_21375; sulfite dehydrogenase (quinone) subunit SoeC: BTO02_21365.
  Methanethiol => Hydrogen sulfide. Methanethiol + Oxygen + H2O <=> Hydrogen sulfide + Formaldehyde + Hydrogen peroxide (R01851, EC 1.8.3.4). Catalysed by methanethiol oxidase: BTO02_21495.
  Thiosulfate => Sulfite. Thiosulfate + Cyanide ion <=> Sulfite + Thiocyanate (R01931, EC 2.8.1.1). Catalysed by thiosulfate/3-mercaptopyruvate sulfurtransferase: BTO02_20245.
  L-Homoserine => O-Succinyl-L-homoserine. Succinyl-CoA + L-Homoserine <=> CoA + O-Succinyl-L-homoserine (R01777, EC 2.3.1.46). Catalysed by homoserine O-acetyltransferase/O-succinyltransferase: BTO02_01290, BTO02_05100, BTO02_08530, BTO02_22260, BTO02_24825, BTO02_31870.
  Alkanesulfonate => Sulfite. Alkanesulfonate + Reduced FMN + Oxygen <=> Aldehyde + FMN + Sulfite + H2O (R07210, EC 1.14.14.5). Catalysed by FMN reductase: BTO02_31925; alkanesulfonate monooxygenase: BTO02_12985.
  Methanesulfonic acid => Sulfite. Methanesulfonic acid + Reduced FMN + Oxygen <=> FMN + Sulfite + H2O + Formaldehyde (R10206, EC 1.14.14.34, 1.14.14.5). Catalysed by FMN reductase: BTO02_31925; alkanesulfonate monooxygenase: BTO02_12985.

Other genes on the map
  BTO02_12860: sulfate ABC transporter ATP-binding protein [K02045; EC 7.3.2.3]
  BTO02_12870: sulfate ABC transporter permease subunit CysT [K02046]
  BTO02_12865: sulfate ABC transporter permease subunit CysW [K02047]
  BTO02_26705: thiosulfate transporter subunit [K02048]
  BTO02_11520: nitrate ABC transporter ATP-binding protein [K10831; EC 7.6.2.7]
  BTO02_11515: taurine ABC transporter substrate-binding protein [K15551]
  BTO02_11525: taurine ABC transporter permease [K15552]
  BTO02_12570: ABC transporter substrate-binding protein [K15553]
  BTO02_21305: nitrate ABC transporter substrate-binding protein [K15553]
  BTO02_22455: aliphatic sulfonate ABC transporter substrate-binding protein [K15553]
  BTO02_29115: ABC transporter substrate-binding protein [K15553]
  BTO02_12560: ABC transporter permease [K15554]
  BTO02_12980: ABC transporter permease [K15554]
  BTO02_21315: ABC transporter permease [K15554]
  BTO02_29120: ABC transporter permease [K15554]
  BTO02_12565: mannosyltransferase [K15555; EC 7.6.2.14]
  BTO02_21310: ABC transporter [K15555; EC 7.6.2.14]
  BTO02_29125: sulfonate ABC transporter ATP-binding protein [K15555; EC 7.6.2.14]
  BTO02_12875: sulfate transporter subunit [K23163]
